Organism: Caldimicrobium thiodismutans. Proteins placed by automatic annotation (unreviewed entries).

Sub-pathway: CoA from (R)-pantothenate
Step 1 of 5: pantothenate kinase (EC 2.7.1.33). Genes: coaX (THC_1507, A0A0U5B729)
  (R)-pantothenate + ATP = (R)-4'-phosphopantothenate + ADP + H(+) [RHEA:16373]
Step 3 of 5: phosphopantothenoylcysteine decarboxylase (EC 4.1.1.36); phosphopantothenate--cysteine ligase (CTP) (EC 6.3.2.5). Genes: coaBC (THC_1235, A0A0U4N2T7)
  N-[(R)-4-phosphopantothenoyl]-L-cysteine + H(+) = (R)-4'-phosphopantetheine + CO2 [RHEA:16793]
  (R)-4'-phosphopantothenate + L-cysteine + CTP = N-[(R)-4-phosphopantothenoyl]-L-cysteine + CMP + diphosphate + H(+) [RHEA:19397]
Step 4 of 5: pantetheine-phosphate adenylyltransferase (EC 2.7.7.3). Genes: coaD (THC_0599, A0A0U5AQ70)
  (R)-4'-phosphopantetheine + ATP + H(+) = 3'-dephospho-CoA + diphosphate [RHEA:19801]
Step 5 of 5: dephospho-CoA kinase (EC 2.7.1.24). Genes: coaE (THC_1133, A0A0U5AHY4)
  3'-dephospho-CoA + ATP = ADP + CoA + H(+) [RHEA:18245]

Pathway: coenzyme A biosynthesis (cofactor biosynthesis) in Caldimicrobium thiodismutans.
